Organism: Mus musculus (translated from human by orthology)
Evidence: text mining, prediction, high-throughput screens or automatic expansion of pathway diagrams; not curated as such by hand

Text-mined or predicted regulation:
1. Transcription factors without a cited paper, each regulates transcription of [this gene product]: Adnp, Arid3a, Atf1, Atf3, Atf7, Cebpd, Creb1, Crem, E2f6, Ebf1, Elf1, Elf3, Erg, Esr2, Etv4, Fli1, Fosl1, Fosl2, Foxk2, Foxm1, Gabpa, Gata6, Gm28047, Grhl2, Hbp1, Hhex, Hnf4g, Hsf1, Irf1, Jun, Junb, Jund, Klf1, Klf13, Klf6, Lyl1, Maf, Mafb, Maff, Mafg, Mafk, Max, Maz, Mbd1, Mnt, Mxi1, Myb, Myc, Mycn, Neurod1, Nfe2, Nfe2l2, Nfic, Nr2f6, Nr3c1, Nr4a1, Pax5, Pbx2, Prdm14, Rbpj, Rela, Runx1, Runx2, Rxra, Setdb1, Smad1, Snai2, Sox13, Sox6, Sp1, Stat5a, Stat5b, Tbp, Tcf12, Tcf3, Tcf7l2, Tead4, Tp53, Tp63, Twist1, Zbtb7a, Zc3h8, Zeb1, Zeb2, Zfp384, Zhx2, Znf143, Znf24, Znf750 [ReMap, DoRothEA confidence D]; Bach1, Esr1, Ets1, Fos, Gata3, Spi1, Tal1, Tfap2c, Vdr [PAZAR, ReMap, DoRothEA confidence B]; Bhlhe40, Kdm5b, Smad3 [ARACNe-GTEx, ReMap, DoRothEA confidence C]; Cebpa, Ctcf, E2f1, E2f4, Egr1, Gata2, Mitf, Stat1 [PAZAR, DoRothEA confidence D]; Ep300 [ENCODE-proximal]; Foxa1 [ENCODE-proximal, PAZAR, DoRothEA confidence D]; Foxa2 [ENCODE-proximal, ReMap, DoRothEA confidence D]; Hnf4a [ENCODE-proximal, PAZAR, ReMap, DoRothEA confidence B]; Klf9, Mybl2, Myod1, Nr2f1, Tfap4 [JASPAR, ReMap, DoRothEA confidence C]; Nr2f2 [HOCOMOCO, ReMap, DoRothEA confidence C]; Srf [ENCODE-proximal, HOCOMOCO, JASPAR, ReMap, DoRothEA confidence C]

Target: Synj2
Identifier: D3YWM9